Sphingolipid metabolism - Croceicoccus marinus
KEGG pathway cman00600
Organism: Croceicoccus marinus (Prokaryotes > Bacteria > Alphaproteobacteria > Croceicoccus)
Projected from a reference pathway through KEGG orthologs, so not all of it need apply to this organism.
Class: Metabolism > Lipid metabolism

## Reactions
  Digalactosylceramide => Galactosylceramide. Digalactosylceramide + H2O <=> Galactosylceramide + D-Galactose (R04019, EC 3.2.1.22). Catalysed by alpha-galactosidase: A9D14_04555, A9D14_16550.
  Lactosylceramide => Glucosylceramide. Lactosylceramide + H2O <=> Glucosylceramide + D-Galactose (R03355, EC 3.2.1.23). Catalysed by beta-galactosidase: A9D14_15915.
  alpha-D-Galactosyl-(1->4)-beta-D-galactosyl-(1->4)-beta-D-glucosyl-(1<->1)-ceramide => Lactosylceramide. alpha-D-Galactosyl-(1->4)-beta-D-galactosyl-(1->4)-beta-D-glucosyl-(1<->1)-ceramide + H2O <=> D-Galactose + Lactosylceramide (R03618, EC 3.2.1.22). Catalysed by alpha-galactosidase: A9D14_04555, A9D14_16550.
